Folate transport and metabolism - Colias croceus (clouded yellow)
KEGG pathway ccrc04981
Organism: Colias croceus (clouded yellow) (Eukaryotes > Animals > Insects > Lepidoptera)
The steps and any description are KEGG's general ones. This genome's genes are matched to them by orthology.
Class: Organismal Systems > Digestive system

[Genes]
- 123698991: proton-coupled folate transporter-like [K14613]
- pug (123699491): C-1-tetrahydrofolate synthase, cytoplasmic [K00288; EC 1.5.1.5, 3.5.4.9, 6.3.4.3]
- MRP (123693863): multidrug resistance-associated protein 1 isoform X1 [K05665; EC 7.6.2.3]
- 123702690: folylpolyglutamate synthase, mitochondrial-like [K01930; EC 6.3.2.17]
- Dhfr (123704088): dihydrofolate reductase [K00287; EC 1.5.1.3]
- Shmt (123695870): serine hydroxymethyltransferase isoform X1 [K00600; EC 2.1.2.1]
- Tyms (123691705): thymidylate synthase isoform X1 [K00560; EC 2.1.1.45]
- 123698510: ATP-binding cassette sub-family C member 4-like [K05673]
- 123699951: ATP-binding cassette sub-family C member 4-like isoform X1 [K05673]
- 123700154: probable multidrug resistance-associated protein lethal(2)03659 isoform X1 [K05673]
- 123703924: ATP-binding cassette sub-family C member 4-like [K05673]
- 123704250: probable multidrug resistance-associated protein lethal(2)03659 [K05673]
- 123704367: probable multidrug resistance-associated protein lethal(2)03659 [K05673]
- 123705645: probable multidrug resistance-associated protein lethal(2)03659 isoform X1 [K05673]
- 123706329: homocysteine S-methyltransferase-like [K00547; EC 2.1.1.10]
